A KEGG organism pathway
Organism: Streptomyces gardneri (Prokaryotes > Bacteria > Actinomycetota > Streptomyces)
Derived from the reference map by orthology, which does not show that the pathway is active here.

## Reaction sequence 1 (genes listed for only part of it)
Step 1: Acetyl-CoA <=> Malonyl-CoA. ATP + Acetyl-CoA + HCO3- <=> ADP + Orthophosphate + Malonyl-CoA (R00742, EC 6.4.1.2). Catalysed by acetyl-CoA/propionyl-CoA/long-chain acyl-CoA carboxylase, biotin carboxylase, biotin carboxyl carrier protein: H4W23_25330.
Step 2: Malonyl-CoA => Malonyl-[acyl-carrier protein]. Malonyl-CoA + Acyl-carrier protein <=> CoA + Malonyl-[acyl-carrier protein] (R01626, EC 2.3.1.39). Catalysed by [acyl-carrier-protein] S-malonyltransferase: H4W23_12400.
Step 3: From the substrate of step 1: Acetyl-CoA => Acetyl-[acyl-carrier protein]. Reaction R01624. No gene is listed for this step.
Step 4: Acetyl-[acyl-carrier protein] + Malonyl-[acyl-carrier protein] => Acetoacetyl-[acp]. Acetyl-[acyl-carrier protein] + Malonyl-[acyl-carrier protein] <=> Acetoacetyl-[acp] + CO2 + Acyl-carrier protein (R04355, EC 2.3.1.179). Catalysed by 3-oxoacyl-[acyl-carrier-protein] synthase II: H4W23_31655, fabF (H4W23_12415).
* Alternative to steps 3-4: Acetyl-CoA + Malonyl-[acyl-carrier protein] => Acetoacetyl-[acp]. Acetyl-CoA + Malonyl-[acyl-carrier protein] <=> Acetoacetyl-[acp] + CoA + CO2 (R10707, EC 2.3.1.180). Catalysed by 3-oxoacyl-[acyl-carrier-protein] synthase III: H4W23_32260, H4W23_11580, H4W23_11625, H4W23_11755, H4W23_12405, H4W23_18540.

## Further reactions
* Acetoacetyl-[acp] <=> (3R)-3-Hydroxybutanoyl-[acyl-carrier protein]. (3R)-3-Hydroxybutanoyl-[acyl-carrier protein] + NADP+ <=> Acetoacetyl-[acp] + NADPH + H+ (R04533, EC 1.1.1.100). Catalysed by 3-oxoacyl-[acyl-carrier protein] reductase: H4W23_29255, H4W23_31005, H4W23_31565, H4W23_38440, H4W23_03905, fabG (H4W23_06460), fabG (H4W23_09170), H4W23_09295, H4W23_12540, H4W23_17100.
* Butyryl-[acp] + Malonyl-[acyl-carrier protein] => 3-Oxohexanoyl-[acp]. Butyryl-[acp] + Malonyl-[acyl-carrier protein] <=> 3-Oxohexanoyl-[acp] + CO2 + Acyl-carrier protein (R04952, EC 2.3.1.179). Catalysed by 3-oxoacyl-[acyl-carrier-protein] synthase II: H4W23_31655, fabF.
* 3-Oxohexanoyl-[acp] <=> (3R)-3-Hydroxyhexanoyl-[acyl-carrier protein]. (3R)-3-Hydroxyhexanoyl-[acyl-carrier protein] + NADP+ <=> 3-Oxohexanoyl-[acp] + NADPH + H+ (R04953, EC 1.1.1.100). Catalysed by 3-oxoacyl-[acyl-carrier protein] reductase: H4W23_29255, H4W23_31005, H4W23_31565, H4W23_38440, H4W23_03905, fabG, H4W23_09295, H4W23_12540, H4W23_17100.
* Hexanoyl-[acp] + Malonyl-[acyl-carrier protein] => 3-Oxooctanoyl-[acp]. Hexanoyl-[acp] + Malonyl-[acyl-carrier protein] <=> 3-Oxooctanoyl-[acp] + CO2 + Acyl-carrier protein (R04957, EC 2.3.1.179). Catalysed by 3-oxoacyl-[acyl-carrier-protein] synthase II: H4W23_31655, fabF.
* 3-Oxooctanoyl-[acp] <=> (3R)-3-Hydroxyoctanoyl-[acyl-carrier protein]. (3R)-3-Hydroxyoctanoyl-[acyl-carrier protein] + NADP+ <=> 3-Oxooctanoyl-[acp] + NADPH + H+ (R04536, EC 1.1.1.100). Catalysed by 3-oxoacyl-[acyl-carrier protein] reductase: H4W23_29255, H4W23_31005, H4W23_31565, H4W23_38440, H4W23_03905, fabG, H4W23_09295, H4W23_12540, H4W23_17100.
* Octanoyl-[acp] + Malonyl-[acyl-carrier protein] => 3-Oxodecanoyl-[acp]. Octanoyl-[acp] + Malonyl-[acyl-carrier protein] <=> 3-Oxodecanoyl-[acp] + CO2 + Acyl-carrier protein (R04960, EC 2.3.1.179). Catalysed by 3-oxoacyl-[acyl-carrier-protein] synthase II: H4W23_31655, fabF.
* 3-Oxodecanoyl-[acp] <=> (3R)-3-Hydroxydecanoyl-[acyl-carrier protein]. (3R)-3-Hydroxydecanoyl-[acyl-carrier protein] + NADP+ <=> 3-Oxodecanoyl-[acp] + NADPH (R04534, EC 1.1.1.100). Catalysed by 3-oxoacyl-[acyl-carrier protein] reductase: H4W23_29255, H4W23_31005, H4W23_31565, H4W23_38440, H4W23_03905, fabG, H4W23_09295, H4W23_12540, H4W23_17100.
* Decanoyl-[acp] + Malonyl-[acyl-carrier protein] => 3-Oxododecanoyl-[acp]. Decanoyl-[acp] + Malonyl-[acyl-carrier protein] <=> 3-Oxododecanoyl-[acp] + CO2 + Acyl-carrier protein (R04963, EC 2.3.1.179). Catalysed by 3-oxoacyl-[acyl-carrier-protein] synthase II: H4W23_31655, fabF.
* 3-Oxododecanoyl-[acp] <=> (3R)-3-Hydroxydodecanoyl-[acyl-carrier protein]. (3R)-3-Hydroxydodecanoyl-[acyl-carrier protein] + NADP+ <=> 3-Oxododecanoyl-[acp] + NADPH + H+ (R04964, EC 1.1.1.100). Catalysed by 3-oxoacyl-[acyl-carrier protein] reductase: H4W23_29255, H4W23_31005, H4W23_31565, H4W23_38440, H4W23_03905, fabG, H4W23_09295, H4W23_12540, H4W23_17100.
* Dodecanoyl-[acyl-carrier protein] + Malonyl-[acyl-carrier protein] => 3-Oxotetradecanoyl-[acp]. Dodecanoyl-[acyl-carrier protein] + Malonyl-[acyl-carrier protein] <=> 3-Oxotetradecanoyl-[acp] + CO2 + Acyl-carrier protein (R04726, EC 2.3.1.179). Catalysed by 3-oxoacyl-[acyl-carrier-protein] synthase II: H4W23_31655, fabF.
* 3-Oxotetradecanoyl-[acp] <=> (3R)-3-Hydroxytetradecanoyl-[acyl-carrier protein]. (3R)-3-Hydroxytetradecanoyl-[acyl-carrier protein] + NADP+ <=> 3-Oxotetradecanoyl-[acp] + NADPH + H+ (R04566, EC 1.1.1.100). Catalysed by 3-oxoacyl-[acyl-carrier protein] reductase: H4W23_29255, H4W23_31005, H4W23_31565, H4W23_38440, H4W23_03905, fabG, H4W23_09295, H4W23_12540, H4W23_17100.
* Tetradecanoyl-[acp] + Malonyl-[acyl-carrier protein] => 3-Oxohexadecanoyl-[acp]. Tetradecanoyl-[acp] + Malonyl-[acyl-carrier protein] <=> 3-Oxohexadecanoyl-[acp] + CO2 + Acyl-carrier protein (R04968, EC 2.3.1.179). Catalysed by 3-oxoacyl-[acyl-carrier-protein] synthase II: H4W23_31655, fabF.
* 3-Oxohexadecanoyl-[acp] <=> (3R)-3-Hydroxypalmitoyl-[acyl-carrier protein]. (3R)-3-Hydroxypalmitoyl-[acyl-carrier protein] + NADP+ <=> 3-Oxohexadecanoyl-[acp] + NADPH + H+ (R04543, EC 1.1.1.100). Catalysed by 3-oxoacyl-[acyl-carrier protein] reductase: H4W23_29255, H4W23_31005, H4W23_31565, H4W23_38440, H4W23_03905, fabG, H4W23_09295, H4W23_12540, H4W23_17100.
* Hexadecanoic acid => Palmitoyl-CoA. ATP + Hexadecanoic acid + CoA <=> AMP + Palmitoyl-CoA + Diphosphate (R01280, EC 6.2.1.3). Catalysed by long-chain-fatty-acid---CoA ligase: H4W23_32220, H4W23_37085, H4W23_02110, H4W23_03810, H4W23_06280, H4W23_10785, H4W23_11695, H4W23_13820, H4W23_17550.
* Acyl-[acyl-carrier protein] + Malonyl-[acyl-carrier protein] => 3-Oxoacyl-[acyl-carrier protein]. Acyl-[acyl-carrier protein] + Malonyl-[acyl-carrier protein] <=> 3-Oxoacyl-[acyl-carrier protein] + CO2 + Acyl-carrier protein (R02768, EC 2.3.1.179). Catalysed by 3-oxoacyl-[acyl-carrier-protein] synthase II: H4W23_31655, fabF.
* 3-Oxoacyl-[acyl-carrier protein] <=> (3R)-3-Hydroxyacyl-[acyl-carrier protein]. (3R)-3-Hydroxyacyl-[acyl-carrier protein] + NADP+ <=> 3-Oxoacyl-[acyl-carrier protein] + NADPH + H+ (R02767, EC 1.1.1.100). Catalysed by 3-oxoacyl-[acyl-carrier protein] reductase: H4W23_29255, H4W23_31005, H4W23_31565, H4W23_38440, H4W23_03905, fabG, H4W23_09295, H4W23_12540, H4W23_17100.
* Hexadecanoyl-[acp] + Malonyl-[acyl-carrier protein] => 3-Oxostearoyl-[acp]. Hexadecanoyl-[acp] + Malonyl-[acyl-carrier protein] <=> 3-Oxostearoyl-[acp] + Acyl-carrier protein + CO2 (R07762, EC 2.3.1.179). Catalysed by 3-oxoacyl-[acyl-carrier-protein] synthase II: H4W23_31655, fabF.
* 3-Oxostearoyl-[acp] <=> (3R)-3-Hydroxyoctadecanoyl-[acyl-carrier protein]. 3-Oxostearoyl-[acp] + NADPH + H+ <=> (3R)-3-Hydroxyoctadecanoyl-[acyl-carrier protein] + NADP+ (R07763, EC 1.1.1.100). Catalysed by 3-oxoacyl-[acyl-carrier protein] reductase: H4W23_29255, H4W23_31005, H4W23_31565, H4W23_38440, H4W23_03905, fabG, H4W23_09295, H4W23_12540, H4W23_17100.
* Octadecanoyl-[acyl-carrier protein] => Oleoyl-[acyl-carrier protein]. Octadecanoyl-[acyl-carrier protein] + 2 Reduced ferredoxin + Oxygen + 2 H+ <=> Oleoyl-[acyl-carrier protein] + 2 Oxidized ferredoxin + 2 H2O (R03370, EC 1.14.19.2). Catalysed by acyl-[acyl-carrier protein] desaturase: H4W23_32480.
* Hexadecanoyl-[acp] => Hexadecenoyl-[acyl-carrier protein]. Hexadecanoyl-[acp] + 2 Reduced ferredoxin + Oxygen + 2 H+ <=> Hexadecenoyl-[acyl-carrier protein] + 2 Oxidized ferredoxin + 2 H2O (R08161, EC 1.14.19.2). Catalysed by acyl-[acyl-carrier protein] desaturase: H4W23_32480.
* Long-chain fatty acid => Long-chain acyl-CoA. ATP + Long-chain fatty acid + CoA <=> AMP + Diphosphate + Long-chain acyl-CoA (R00390, EC 6.2.1.3). Catalysed by long-chain-fatty-acid---CoA ligase: H4W23_32220, H4W23_37085, H4W23_02110, H4W23_03810, H4W23_06280, H4W23_10785, H4W23_11695, H4W23_13820, H4W23_17550.

## Other genes on the map
* H4W23_34640: phosphopantetheine-binding protein [K02078]
* H4W23_11615: acyl carrier protein [K02078]
* H4W23_12410: acyl carrier protein [K02078]
* H4W23_18535: acyl carrier protein [K02078]

This pathway is Fatty acid biosynthesis - Streptomyces gardneri.
KEGG pathway sgx00061
Class: Metabolism > Lipid metabolism

## Modules complete in this genome
* beta-Oxidation, acyl-CoA synthesis (M00086)
